Cyanoamino acid metabolism - Kribbella soli
KEGG pathway ksl00460
Organism: Kribbella soli (Prokaryotes > Bacteria > Actinomycetota > Kribbella)
Derived from the reference map by orthology, which does not show that the pathway is active here.
Class: Metabolism > Metabolism of other amino acids

## Reactions
* alpha-Aminopropiononitrile => Alanine. alpha-Aminopropiononitrile + 2 H2O <=> Alanine + Ammonia (R03542, EC 3.5.5.1). Catalysed by nitrilase: OG809_28615.
* gamma-Amino-gamma-cyanobutanoate => Glutamate. gamma-Amino-gamma-cyanobutanoate + 2 H2O <=> Glutamate + Ammonia (R01887, EC 3.5.5.1). Catalysed by nitrilase: OG809_28615.
* Dhurrin => (S)-4-Hydroxymandelonitrile. Dhurrin + H2O <=> (S)-4-Hydroxymandelonitrile + beta-D-Glucose (R10035, EC 3.2.1.21). Catalysed by beta-glucosidase: OG809_36570; beta-glucosidase: OG809_30155.
* Glycine <=> L-Serine. 5,10-Methylenetetrahydrofolate + Glycine + H2O <=> Tetrahydrofolate + L-Serine (R00945, EC 2.1.2.1). Catalysed by glycine hydroxymethyltransferase: OG809_30290.
* Prunasin => Mandelonitrile. Prunasin + H2O <=> Mandelonitrile + D-Glucose (R02558, EC 3.2.1.21). Catalysed by beta-glucosidase: OG809_36570; beta-glucosidase: OG809_30155.
* Amygdalin => Prunasin. Prunasin + D-Glucose <=> Amygdalin + H2O (R02985, EC 3.2.1.21). Catalysed by beta-glucosidase: OG809_36570; beta-glucosidase: OG809_30155.
* Lotaustralin => (2R)-2-Hydroxy-2-methylbutanenitrile. Lotaustralin + H2O <=> (2R)-2-Hydroxy-2-methylbutanenitrile + beta-D-Glucose (R10039, EC 3.2.1.21). Catalysed by beta-glucosidase: OG809_36570; beta-glucosidase: OG809_30155.
* Linamarin => Acetone cyanohydrin. Linamarin + H2O <=> Acetone cyanohydrin + beta-D-Glucose (R10040, EC 3.2.1.21). Catalysed by beta-glucosidase: OG809_36570; beta-glucosidase: OG809_30155.
